Valine, leucine and isoleucine biosynthesis in Fastidiosipila sanguinis
Subsystem of 236753.3 (emmamglass/ProbioticsAndWomensHealth), a genome-scale metabolic model of Fastidiosipila sanguinis. It holds 3 reactions and 2 genes.
The model file names no subsystems; reactions are grouped by the subsystem or pathway that their identifiers have in BiGG, VMH, KEGG or MetaCyc, so a group may be only a fragment of its pathway.
Identifiers like rho:RHOM_13905 are KEGG genes, often of other species, which seem to stand in for this genome's matching genes.

1. 2-Isopropylmalate Synthase, EC 2.3.3.13, 4.1.3.12
   3-Methyl-2-oxobutanoate + H2O + Acetyl-CoA => 2-Isopropylmalate + CoA + H+  (cytosol)
   Genes: rho:RHOM_13905 or bpb:bpr_I2255

2. Pyruvate:2-Oxobutanoate Acetaldehydetransferase (Decarboxylating), EC 2.2.1.6
   Pyruvate + H+ + 2-Oxobutyrate <=> 2-Aceto-2-hydroxybutanoate + CO2  (cytosol)

3. Isoleucine Dehydrogenase, EC 1.4.1.9
   H2O + NAD + L-Isoleucine <=> 3MOP + NADH + NH3 + H+  (cytosol)

Genes: rho:RHOM_13905, bpb:bpr_I2255